Organism: Sulfurimonas marina. Proteins placed by automatic annotation (unreviewed entries).

Sub-pathway: 1-deoxy-D-xylulose 5-phosphate from D-glyceraldehyde 3-phosphate and pyruvate
Step 1 of 1: 1-deoxy-D-xylulose-5-phosphate synthase (EC 2.2.1.7). Genes: dxs (FJR03_02470, A0A7M1ATE4)
  D-glyceraldehyde 3-phosphate + pyruvate + H(+) = 1-deoxy-D-xylulose 5-phosphate + CO2 [RHEA:12605]

Pathway: 1-deoxy-D-xylulose 5-phosphate biosynthesis (metabolic intermediate biosynthesis) in Sulfurimonas marina.
